Protoporphyrin-IX biosynthesis in Pterulicium gracile

Class: Porphyrin-containing compound metabolism. Proteins placed by automatic annotation (unreviewed entries).

Sub-pathway: 5-aminolevulinate from glycine
Step 1 of 1: 5-aminolevulinate synthase (EC 2.3.1.37). Genes: BDV98DRAFT_530307 (A0A5C3QL79)
  succinyl-CoA + glycine + H(+) = 5-aminolevulinate + CO2 + CoA [RHEA:12921]

Sub-pathway: coproporphyrinogen-III from 5-aminolevulinate
Step 1 of 4: porphobilinogen synthase (EC 4.2.1.24). Genes: BDV98DRAFT_567219 (A0A5C3QTJ5)
  2 5-aminolevulinate = porphobilinogen + 2 H2O + H(+) [RHEA:24064]
Step 4 of 4: uroporphyrinogen decarboxylase (EC 4.1.1.37). Genes: BDV98DRAFT_647825 (A0A5C3QXN4)
  uroporphyrinogen III + 4 H(+) = coproporphyrinogen III + 4 CO2 [RHEA:19865]

Sub-pathway: protoporphyrin-IX from protoporphyrinogen-IX
Step 1 of 1: protoporphyrinogen oxidase (EC 1.3.3.4). Genes: BDV98DRAFT_648503 (A0A5C3QRP5)
  protoporphyrinogen IX + 3 O2 = protoporphyrin IX + 3 H2O2 [RHEA:25576]

Not placed at a step:
Other members. Genes: BDV98DRAFT_402513 (A0A5C3Q158), BDV98DRAFT_587281 (A0A5C3Q458), BDV98DRAFT_565451 (A0A5C3QP48), BDV98DRAFT_600308 (A0A5C3R0E4)
